Organism: Marinobacterium stanieri. Proteins placed by automatic annotation (unreviewed entries).

Sub-pathway: glycolate from 2-phosphoglycolate
Step 1 of 1: phosphoglycolate phosphatase (EC 3.1.3.18). Genes: SAMN05421647_101918 (A0A1N6PBD1)
  2-phosphoglycolate + H2O = glycolate + phosphate [RHEA:14369]

Pathway: glycolate biosynthesis (organic acid metabolism) in Marinobacterium stanieri.
